Cell cycle organisation > mitosis and meiosis > sister chromatid separation > cohesin dissociation > separase (ESP1)
Vanilla planifolia, MapMan bin assignment (PLAZA 5.0)

Identifier: 13.3.4.4.3
Parent bin: Cell cycle organisation > mitosis and meiosis > sister chromatid separation > cohesin dissociation

Genes assigned to this bin (1):
- HPP92_009112
